DUMP biosynthesis in Trematosphaeria pertusa

Class: Pyrimidine metabolism. Proteins placed by automatic annotation (unreviewed entries).

Sub-pathway: dUMP from dCTP (dUTP route)
Step 2 of 2: dUTP diphosphatase (EC 3.6.1.23). Genes: BU26DRAFT_419595 (A0A6A6IRK5)
  dUTP + H2O = dUMP + diphosphate + H(+) [RHEA:10248]
